Protein sumoylation in Exophiala oligosperma

Class: Protein modification. Proteins placed by automatic annotation (unreviewed entries).

Other members. Genes: PV06_02676 (A0A0D2B4A8), PV06_10929 (A0A0D2BH40), PV06_06771 (A0A0D2BUR4)
